IMP biosynthesis via de novo pathway in Lichtheimia corymbifera JMRC:FSU:9682

Class: Purine metabolism. Proteins placed by automatic annotation (unreviewed entries).

Sub-pathway: N(1)-(5-phospho-D-ribosyl)glycinamide from 5-phospho-alpha-D-ribose 1-diphosphate
Step 1 of 2: amidophosphoribosyltransferase (EC 2.4.2.14). Genes: LCOR_03107.1 (A0A068RMZ8)
  5-phospho-beta-D-ribosylamine + L-glutamate + diphosphate = 5-phospho-alpha-D-ribose 1-diphosphate + L-glutamine + H2O [RHEA:14905]

Sub-pathway: N(2)-formyl-N(1)-(5-phospho-D-ribosyl)glycinamide from N(1)-(5-phospho-D-ribosyl)glycinamide (10-formyl THF route)
Step 1 of 1: phosphoribosylglycinamide formyltransferase 1 (EC 2.1.2.2). Genes: LCOR_00089.1 (A0A068RH44)
  N(1)-(5-phospho-beta-D-ribosyl)glycinamide + (6R)-10-formyltetrahydrofolate = N(2)-formyl-N(1)-(5-phospho-beta-D-ribosyl)glycinamide + (6S)-5,6,7,8-tetrahydrofolate + H(+) [RHEA:15053]

Sub-pathway: 5-amino-1-(5-phospho-D-ribosyl)imidazole from N(2)-formyl-N(1)-(5-phospho-D-ribosyl)glycinamide
Step 1 of 2: phosphoribosylformylglycinamidine synthase (EC 6.3.5.3). Genes: LCOR_03077.1 (A0A068RMT6)
  N(2)-formyl-N(1)-(5-phospho-beta-D-ribosyl)glycinamide + L-glutamine + ATP + H2O = 2-formamido-N(1)-(5-O-phospho-beta-D-ribosyl)acetamidine + L-glutamate + ADP + phosphate + H(+) [RHEA:17129]
Step 2 of 2: phosphoribosylformylglycinamidine cyclo-ligase (EC 6.3.3.1); phosphoribosylamine--glycine ligase (EC 6.3.4.13). Genes: LCOR_05816.1 (A0A068RX75)
  2-formamido-N(1)-(5-O-phospho-beta-D-ribosyl)acetamidine + ATP = 5-amino-1-(5-phospho-beta-D-ribosyl)imidazole + ADP + phosphate + H(+) [RHEA:23032]
  5-phospho-beta-D-ribosylamine + glycine + ATP = N(1)-(5-phospho-beta-D-ribosyl)glycinamide + ADP + phosphate + H(+) [RHEA:17453]

Sub-pathway: 5-amino-1-(5-phospho-D-ribosyl)imidazole-4-carboxylate from 5-amino-1-(5-phospho-D-ribosyl)imidazole (carboxylase route)
Step 1 of 1: phosphoribosylaminoimidazole carboxylase (EC 4.1.1.21). Genes: LCOR_02943.1 (A0A068RNV6)
  5-amino-1-(5-phospho-D-ribosyl)imidazole-4-carboxylate + H(+) = 5-amino-1-(5-phospho-beta-D-ribosyl)imidazole + CO2 [RHEA:10792]

Sub-pathway: 5-amino-1-(5-phospho-D-ribosyl)imidazole-4-carboxamide from 5-amino-1-(5-phospho-D-ribosyl)imidazole-4-carboxylate
Step 2 of 2: adenylosuccinate lyase (EC 4.3.2.2). Genes: LCOR_10348.1 (A0A068SE73)
  (2S)-2-[5-amino-1-(5-phospho-beta-D-ribosyl)imidazole-4-carboxamido]succinate = 5-amino-1-(5-phospho-beta-D-ribosyl)imidazole-4-carboxamide + fumarate [RHEA:23920]
  N(6)-(1,2-dicarboxyethyl)-AMP = fumarate + AMP [RHEA:16853]
